Tricarboxylic acid cycle in Polaribacter irgensii 23-P

Class: Carbohydrate metabolism. Proteins placed by automatic annotation (unreviewed entries).

Sub-pathway: (S)-malate from fumarate
Step 1 of 1: fumarate hydratase (EC 4.2.1.2). Genes: fumC (PI23P_12192, A4C1U1)
  (S)-malate = fumarate + H2O [RHEA:12460]

Sub-pathway: isocitrate from oxaloacetate
Step 1 of 2: citrate synthase (unknown stereospecificity) (EC 2.3.3.16); citrate (Si)-synthase (EC 2.3.3.1). Genes: PI23P_00470 (A4C2W0)
  oxaloacetate + acetyl-CoA + H2O = citrate + CoA + H(+) [RHEA:16845]
Step 2 of 2: aconitate hydratase (EC 4.2.1.3). Genes: PI23P_09590 (A4C0C7)
  citrate = D-threo-isocitrate [RHEA:10336]

Sub-pathway: succinate from succinyl-CoA (ligase route)
Step 1 of 1: succinate--CoA ligase (ADP-forming) (EC 6.2.1.5); succinate--CoA ligase (GDP-forming) (EC 6.2.1.4). Genes: sucC (PI23P_09235, A4C056), sucD (PI23P_11412, A4C1D5)
  succinate + ATP + CoA = succinyl-CoA + ADP + phosphate [RHEA:17661]
  GTP + succinate + CoA = succinyl-CoA + GDP + phosphate [RHEA:22120]
